Pathway: Thiamine metabolism - Anaplasma marginale Florida
KEGG pathway amf00730
Organism: Anaplasma marginale Florida (Prokaryotes > Bacteria > Alphaproteobacteria > Anaplasma)
The steps and any description are KEGG's general ones. This genome's genes are matched to them by orthology.
Class: Metabolism > Metabolism of cofactors and vitamins

## Thiamine biosynthesis, prokaryotes, AIR (+ DXP/glycine) => TMP/TPP (module M00895, partly present)
1. Sulfur-carrier protein => Adenylyl-[sulfur-carrier protein]. Reaction R07459. No gene is listed for this step.
2. Adenylyl-[sulfur-carrier protein] => Thiocarboxy-[sulfur-carrier protein]. Reaction R07461. No gene is listed for this step.
3. New starting compound: Glycine => Iminoglycine. Glycine + Oxygen <=> Iminoglycine + Hydrogen peroxide (R07463, EC 1.4.3.19). Catalysed by glycine oxidase: thiO (AMF_647).
4. 1-Deoxy-D-xylulose 5-phosphate + Iminoglycine + Thiocarboxy-[sulfur-carrier protein] => 2-[(2R,5Z)-2-Carboxy-4-methylthiazol-5(2H)-ylidene]ethyl phosphate. 1-Deoxy-D-xylulose 5-phosphate + Iminoglycine + Thiocarboxy-[sulfur-carrier protein] <=> 2-[(2R,5Z)-2-Carboxy-4-methylthiazol-5(2H)-ylidene]ethyl phosphate + Sulfur-carrier protein + 2 H2O (R10247, EC 2.8.1.10). Catalysed by thiazole synthase: thiG (AMF_028).
5. 2-[(2R,5Z)-2-Carboxy-4-methylthiazol-5(2H)-ylidene]ethyl phosphate => 2-(2-Carboxy-4-methylthiazol-5-yl)ethyl phosphate. Reaction R09977. No gene is listed for this step.
6. New starting compound: Aminoimidazole ribotide => 4-Amino-2-methyl-5-(phosphooxymethyl)pyrimidine. Aminoimidazole ribotide + S-Adenosyl-L-methionine <=> 4-Amino-2-methyl-5-(phosphooxymethyl)pyrimidine + 5'-Deoxyadenosine + L-Methionine + Formate + CO (R03472, EC 4.1.99.17). Catalysed by phosphomethylpyrimidine synthase: thiC (AMF_322).
7. 4-Amino-2-methyl-5-(phosphooxymethyl)pyrimidine => 4-Amino-5-hydroxymethyl-2-methylpyrimidine diphosphate. ATP + 4-Amino-2-methyl-5-(phosphooxymethyl)pyrimidine <=> ADP + 4-Amino-5-hydroxymethyl-2-methylpyrimidine diphosphate (R04509, EC 2.7.4.7). Catalysed by hydroxymethylpyrimidine/phosphomethylpyrimidine kinase: thiD (AMF_219).
8. 4-Amino-5-hydroxymethyl-2-methylpyrimidine diphosphate + 2-(2-Carboxy-4-methylthiazol-5-yl)ethyl phosphate => Thiamin monophosphate. 4-Amino-5-hydroxymethyl-2-methylpyrimidine diphosphate + 2-(2-Carboxy-4-methylthiazol-5-yl)ethyl phosphate <=> Thiamin monophosphate + Diphosphate + CO2 (R10712, EC 2.5.1.3). Catalysed by thiamine-phosphate pyrophosphorylase: thiE (AMF_236).
9. Thiamin monophosphate => Thiamin diphosphate. ATP + Thiamin monophosphate <=> ADP + Thiamin diphosphate (R00617, EC 2.7.4.16). Catalysed by thiamine-monophosphate kinase: thiL (AMF_409).

## Thiamine salvage pathway, HMP/HET => TMP (module M00899, partly present)
1. 5-(2-Hydroxyethyl)-4-methylthiazole => 4-Methyl-5-(2-phosphooxyethyl)thiazole. Reaction R04448. No gene is listed for this step.
2. New starting compound: 4-Amino-5-hydroxymethyl-2-methylpyrimidine => 4-Amino-2-methyl-5-(phosphooxymethyl)pyrimidine. ATP + 4-Amino-5-hydroxymethyl-2-methylpyrimidine <=> ADP + 4-Amino-2-methyl-5-(phosphooxymethyl)pyrimidine (R03471, EC 2.7.1.49). Catalysed by hydroxymethylpyrimidine/phosphomethylpyrimidine kinase: thiD.
3. 4-Amino-2-methyl-5-(phosphooxymethyl)pyrimidine => 4-Amino-5-hydroxymethyl-2-methylpyrimidine diphosphate. Reaction R04509 (thiD), as in step 7 of module M00895.
4. 4-Amino-5-hydroxymethyl-2-methylpyrimidine diphosphate + 4-Methyl-5-(2-phosphooxyethyl)thiazole => Thiamin monophosphate. 4-Amino-5-hydroxymethyl-2-methylpyrimidine diphosphate + 4-Methyl-5-(2-phosphooxyethyl)thiazole <=> Diphosphate + Thiamin monophosphate (R03223, EC 2.5.1.3). Catalysed by thiamine-phosphate pyrophosphorylase: thiE.

## Further reactions
  Thiamin diphosphate => Thiamin triphosphate. Thiamin diphosphate + ADP <=> Thiamin triphosphate + AMP (R11319, EC 2.7.4.3). Catalysed by adenylate kinase: adk (AMF_676).
  [Enzyme]-cysteine + L-Cysteine => [Enzyme]-S-sulfanylcysteine. [Enzyme]-cysteine + L-Cysteine <=> [Enzyme]-S-sulfanylcysteine + L-Alanine (R07460, EC 2.8.1.7). Catalysed by cysteine desulfurase: nifS (AMF_489), nifS (AMF_490).
